valproic acid pharmacokinetics pathway
Chlorocebus sabaeus, Rat Genome Database Pathway Ontology annotations

The pathway of processing - absorption, distribution, metabolism or elimination - of valproic acid, a drug used as a mood-stabilizing and for the treatment of epilepsy. Genetic variations can result in changes in the availability of the drug.

Identifier: PW:0001452
Parent terms: is a valproic acid drug pathway
Evidence codes: ISO sequence orthology

Genes annotated directly: ISO from SMPDB (9):
CYP2C9, HADHA, ACSM1, HSD17B10, EHHADH, ACADSB, HADHB, IVD, CYP2B6
